A KEGG organism pathway
Organism: Chryseobacterium indologenes (Prokaryotes > Bacteria > Bacteroidota > Chryseobacterium)
Derived from the reference map by orthology, which does not show that the pathway is active here.

[Reaction sequence 1]
1. Pimeloyl-[acyl-carrier protein] => 8-Amino-7-oxononanoate. Pimeloyl-[acyl-carrier protein] + L-Alanine <=> 8-Amino-7-oxononanoate + Acyl-carrier protein + CO2 (R10124, EC 2.3.1.47). Catalysed by 8-amino-7-oxononanoate synthase: CEQ15_06555.
2. New starting compound: Pimeloyl-CoA => 8-Amino-7-oxononanoate. Pimeloyl-CoA + L-Alanine <=> 8-Amino-7-oxononanoate + CoA + CO2 (R03210, EC 2.3.1.47). Catalysed by 8-amino-7-oxononanoate synthase: CEQ15_06555.
3. 8-Amino-7-oxononanoate => 7,8-Diaminononanoate. S-Adenosyl-L-methionine + 8-Amino-7-oxononanoate <=> S-Adenosyl-4-methylthio-2-oxobutanoate + 7,8-Diaminononanoate (R03231, EC 2.6.1.62). Catalysed by adenosylmethionine---8-amino-7-oxononanoate aminotransferase: bioA (CEQ15_06570).
4. 7,8-Diaminononanoate => Dethiobiotin. ATP + 7,8-Diaminononanoate + CO2 <=> ADP + Orthophosphate + Dethiobiotin (R03182, EC 6.3.3.3). Catalysed by dethiobiotin synthetase: bioD (CEQ15_06560).
5. Dethiobiotin => Biotin. Dethiobiotin + Sulfur donor + 2 S-Adenosyl-L-methionine + 2 e- + 2 H+ <=> Biotin + 2 L-Methionine + 2 5'-Deoxyadenosine (R01078, EC 2.8.1.6). Catalysed by biotin synthase: bioB (CEQ15_06565).

[Reaction sequence 2 (genes listed for only part of it)]
1. Malonyl-[acyl-carrier protein] => Malonyl-[acp] methyl ester. Reaction R09543. No gene is listed for this step.
2. Malonyl-[acp] methyl ester => 3-Ketoglutaryl-[acp] methyl ester. Malonyl-[acp] methyl ester + Malonyl-[acyl-carrier protein] <=> 3-Ketoglutaryl-[acp] methyl ester + CO2 + Acyl-carrier protein (R10115, EC 2.3.1.179, 2.3.1.41). Catalysed by 3-oxoacyl-[acyl-carrier-protein] synthase I: CEQ15_16695; 3-oxoacyl-[acyl-carrier-protein] synthase II: fabF (CEQ15_15675), CEQ15_16605, fabF (CEQ15_19195).
3. 3-Ketoglutaryl-[acp] methyl ester => 3-Hydroxyglutaryl-[acp] methyl ester. 3-Ketoglutaryl-[acp] methyl ester + NADPH + H+ <=> 3-Hydroxyglutaryl-[acp] methyl ester + NADP+ (R10116, EC 1.1.1.100). Catalysed by 3-oxoacyl-[acyl-carrier protein] reductase: CEQ15_04000, CEQ15_16700, fabG (CEQ15_18200).
4. 3-Hydroxyglutaryl-[acp] methyl ester => Enoylglutaryl-[acp] methyl ester. 3-Hydroxyglutaryl-[acp] methyl ester <=> Enoylglutaryl-[acp] methyl ester + H2O (R10117, EC 4.2.1.59). Catalysed by 3-hydroxyacyl-[acyl-carrier-protein] dehydratase: CEQ15_16630.
5. Enoylglutaryl-[acp] methyl ester => Glutaryl-[acp] methyl ester. Enoylglutaryl-[acp] methyl ester + NADPH + H+ <=> Glutaryl-[acp] methyl ester + NADP+ (R10118, EC 1.3.1.10). Catalysed by enoyl-[acyl-carrier protein] reductase I: CEQ15_04985.
6. Glutaryl-[acp] methyl ester => 3-Ketopimeloyl-[acp] methyl ester. Glutaryl-[acp] methyl ester + Malonyl-[acyl-carrier protein] <=> 3-Ketopimeloyl-[acp] methyl ester + CO2 + Acyl-carrier protein (R10119, EC 2.3.1.179, 2.3.1.41). Catalysed by 3-oxoacyl-[acyl-carrier-protein] synthase I: CEQ15_16695; 3-oxoacyl-[acyl-carrier-protein] synthase II: fabF, CEQ15_16605.
7. 3-Ketopimeloyl-[acp] methyl ester => 3-Hydroxypimeloyl-[acp] methyl ester. 3-Ketopimeloyl-[acp] methyl ester + NADPH + H+ <=> 3-Hydroxypimeloyl-[acp] methyl ester + NADP+ (R10120, EC 1.1.1.100). Catalysed by 3-oxoacyl-[acyl-carrier protein] reductase: CEQ15_04000, CEQ15_16700, fabG.
8. 3-Hydroxypimeloyl-[acp] methyl ester => Enoylpimeloyl-[acp] methyl ester. 3-Hydroxypimeloyl-[acp] methyl ester <=> Enoylpimeloyl-[acp] methyl ester + H2O (R10121, EC 4.2.1.59). Catalysed by 3-hydroxyacyl-[acyl-carrier-protein] dehydratase: CEQ15_16630.
9. Enoylpimeloyl-[acp] methyl ester => Pimeloyl-[acyl-carrier protein] methyl ester. Enoylpimeloyl-[acp] methyl ester + NADPH + H+ <=> Pimeloyl-[acyl-carrier protein] methyl ester + NADP+ (R10122, EC 1.3.1.10). Catalysed by enoyl-[acyl-carrier protein] reductase I: CEQ15_04985.
10. Pimeloyl-[acyl-carrier protein] methyl ester => Pimeloyl-[acyl-carrier protein]. Reaction R09725. No gene is listed for this step.

[Further reactions]
* 8-Amino-7-(carboxyamino)nonanoate => Dethiobiotin. 8-Amino-7-(carboxyamino)nonanoate + ATP <=> Dethiobiotin + ADP + Orthophosphate (R12934, EC 6.3.3.3). Catalysed by dethiobiotin synthetase: bioD.
* Biotin => Biotinyl-5'-AMP. ATP + Biotin <=> Diphosphate + Biotinyl-5'-AMP (R01074, EC 6.3.4.15). Catalysed by BirA family transcriptional regulator, biotin operon repressor / biotin---[acetyl-CoA-carboxylase] ligase: CEQ15_19450.
* Biotinyl-5'-AMP => Holo-[carboxylase]. Biotinyl-5'-AMP + Apo-[carboxylase] <=> AMP + Holo-[carboxylase] (R05145, EC 6.3.4.15). Catalysed by BirA family transcriptional regulator, biotin operon repressor / biotin---[acetyl-CoA-carboxylase] ligase: CEQ15_19450.

This pathway is Biotin metabolism - Chryseobacterium indologenes.
KEGG pathway cio00780
Class: Metabolism > Metabolism of cofactors and vitamins

[Modules complete in this genome]
* Biotin biosynthesis, pimeloyl-ACP/CoA => biotin (M00123)
